Galactose metabolism in Acetobacter orientalis

Class: Carbohydrate metabolism. Proteins placed by automatic annotation (unreviewed entries).

Member: UDP-glucose 4-epimerase (EC 5.1.3.2). Genes: Abor_014_196 (A0A2Z5ZMZ2)
  UDP-alpha-D-glucose = UDP-alpha-D-galactose [RHEA:22168]
